A KEGG organism pathway
Organism: Brevundimonas nasdae (Prokaryotes > Bacteria > Alphaproteobacteria > Brevundimonas)
The steps and any description are KEGG's general ones. This genome's genes are matched to them by orthology.

Reaction sequence 1
Step 1: D-Glucose 1-phosphate => dTDP-glucose. dTTP + D-Glucose 1-phosphate <=> Diphosphate + dTDP-glucose (R02328, EC 2.7.7.24). Catalysed by glucose-1-phosphate thymidylyltransferase: rfbA (KWG56_13065).
Step 2: dTDP-glucose => dTDP-4-oxo-6-deoxy-D-glucose. dTDP-glucose <=> dTDP-4-oxo-6-deoxy-D-glucose + H2O (R06513, EC 4.2.1.46). Catalysed by dTDP-glucose 4,6-dehydratase: rfbB (KWG56_13055).
Step 3: dTDP-4-oxo-6-deoxy-D-glucose <=> dTDP-4-dehydro-beta-L-rhamnose (R06514, EC 5.1.3.13). Catalysed by dTDP-4-dehydrorhamnose 3,5-epimerase: rfbC (KWG56_13050).
Step 4: dTDP-4-dehydro-beta-L-rhamnose => dTDP-L-rhamnose. dTDP-L-rhamnose + NADP+ <=> dTDP-4-dehydro-beta-L-rhamnose + NADPH + H+ (R02777, EC 1.1.1.133). Catalysed by dTDP-4-dehydrorhamnose reductase: rfbD (KWG56_13060).

Further reactions
* D-Glucose 1-phosphate <=> D-Glucose 6-phosphate (R08639, EC 5.4.2.2). Catalysed by phosphoglucomutase: pgm (KWG56_11605); phosphomannomutase / phosphoglucomutase: KWG56_17510.
* 1D-myo-Inositol 3-phosphate => myo-Inositol. 1D-myo-Inositol 3-phosphate + H2O <=> myo-Inositol + Orthophosphate (R01187, EC 3.1.3.25). Catalysed by myo-inositol-1(or 4)-monophosphatase: KWG56_02370, KWG56_09575.
* D-Glucose => D-Glucose 6-phosphate. ATP + D-Glucose <=> ADP + D-Glucose 6-phosphate (R00299, EC 2.7.1.2). Catalysed by glucokinase: glk (KWG56_18110).

Name of this pathway: Streptomycin biosynthesis - Brevundimonas nasdae
KEGG pathway bnd00521
Class: Metabolism > Biosynthesis of other secondary metabolites

Streptomycin is an aminocyclitol-aminoglycoside antibiotic produced by Streptomyces griseus. Streptomycin consists of aminocyclitol (streptidine), 6-deoxyhexose (streptose), and N-methyl-L-glucosamine moieties, which are formed by independent biosynthetic pathways. All of the moieties are derived from D-glucose. The streptidine moiety is synthesized via myo-inositol, which is then oxidized at C-1 and transaminated to give scyllo-inosamine. After phosphorylation, the compound is transamidinated by arginine. The same procedure is repeated at the C-3 position. The streptose moiety is made from D-glucose via a dTDP-glucose pathway. The exact biosynthetic route for the N-methyl-L-glucosamine moiety is unknown, though the biosynthetic gene cluster have been proposed.

Modules complete in this genome
* dTDP-L-Rha biosynthesis, Glc-1P => dTDP-L-Rha (M00793)
